D-Alanine metabolism in unclassified Clostridiales 5 (metagenomic species pangenome msp_0269)
Subsystem of Gut microbiome atlas model msp_0269, a genome-scale metabolic model of unclassified Clostridiales 5 (metagenomic species pangenome msp_0269). It holds 3 reactions.
The model file names no subsystems; reactions are grouped by the subsystem or pathway that their identifiers have in BiGG, VMH, KEGG or MetaCyc, so a group may be only a fragment of its pathway.

1. L-Alanine racemase (rxn00283), EC 5.1.1.1
   L-Alanine <-> D-Alanine  (cytosol)

2. D-AlanineD-Alanine ligase (ADP-forming) (rxn00851), EC 6.3.2.4
   ATP + 2 D-Alanine -> ADP + Phosphate + H+ + Ala-Ala  (cytosol)

3. D-Alanine:poly(ribitol phosphate) ligase (AMP-forming) (rxn06227), EC 6.1.1.13
   ATP + D-Alanine + (Ribitol phosphate)n <-> PPi + AMP + O-D-Alanyl-poly(ribitol phosphate)  (cytosol)